galactolipid biosynthesis I

Organism: Zea mays Ki11
Source: MaizeGDB_E2P2_Ki11 E2P2 pathway table (computationally predicted pathway/genome database)

Reaction steps:
1. UDP-α-D-galactose + a 1,2-diacyl-sn-glycerol => a 1,2-diacyl-3-O-(β-D-galactopyranosyl)-sn-glycerol + UDP + H+ (EC 2.4.1.46; 2.4.1.46-RXN)
   enzyme: monogalactosyldiacylglycerol synthase, encoded by Zm00030ab034880, Zm00030ab259910, Zm00030ab314940
2. 2 1,2-diacyl-3-O-(β-D-galactopyranosyl)-sn-glycerol => a 1,2-diacyl-sn-glycerol + a 1,2-diacyl-3-O-[β-D-galactosyl-(1→6)-β-D-galactosyl]-sn-glycerol (EC 2.4.1.184; RXN-1226)
   no enzyme is linked to this step in the database
3. a 1,2-diacyl-3-O-(β-D-galactopyranosyl)-sn-glycerol + a 1,2-diacyl-3-O-[β-D-galactosyl-(1→6)-β-D-galactosyl]-sn-glycerol => a trigalactosyldiacylglycerol + a 1,2-diacyl-sn-glycerol (EC 2.4.1.184; RXN-9721)
   no enzyme is linked to this step in the database
4. a 1,2-diacyl-3-O-(β-D-galactopyranosyl)-sn-glycerol + a trigalactosyldiacylglycerol => a tetragalactosyldiacylglycerol + a 1,2-diacyl-sn-glycerol (EC 2.4.1.184; RXN-16635)
   no enzyme is linked to this step in the database
5. UDP-α-D-galactose + a 1,2-diacyl-3-O-(β-D-galactopyranosyl)-sn-glycerol => an α,β-digalactosyldiacylglycerol + UDP + H+ (EC 2.4.1.241; RXN-1225)
   enzyme: digalactosyldiacylglycerol synthase, encoded by Zm00030ab009080, Zm00030ab012220, Zm00030ab082980, Zm00030ab156960, Zm00030ab203460, Zm00030ab203670, Zm00030ab214060, Zm00030ab244860
   follows step 1

Genes (11): Zm00030ab034880, Zm00030ab259910, Zm00030ab314940, Zm00030ab009080, Zm00030ab012220, Zm00030ab082980, Zm00030ab156960, Zm00030ab203460, Zm00030ab203670, Zm00030ab214060, Zm00030ab244860

Identifier: PWY-401
Synonyms: galactosylglyceride biosynthesis I; glycosylglyceride biosynthesis
Pathway class: Glycolipid Biosynthesis
Evidence in the reference record: computational

Summary (from the reference record of this pathway):
General Info Phosphoglycerides (phospholipids) are major membrane lipids found in nature which have phosphate as their hydrophilic heads. In contrast, the plant plastid (including chloroplast) membrane only has phosphoglycerides as a minor constituent. Instead, glycosylglycerides (glycolipids) are the main membrane lipids, which have sugars as their hydrophilic heads. There are three important glycosylglycerides: monogalactosyldiacylglycerol (MGDG), digalactosyldiacylglycerol (DGDG), and sulfoquinovosyldiacylglycerol (SQDG, see sulfolipid biosynthesis). Both MGDG and DGDG have galactose as the sugar group and are also known as galactolipids. SQDG has sulfoquinovose as the sugar group and is thus known as sulfolipid. All these glycosylglycerides are synthesized within the chloroplast using diacylglycerol (DAG) as the substrate. In plants, DAG and DAG-derived glycosylglycerides are classified as either prokaryotic or eukaryotic. The prokaryotic pathway uses fatty acids synthesized de novo in plastids. Because of the substrate specificity of plastid acyltransferases, the DAG pool made from the prokaryotic pathway has 16-carbon fatty acids at the sn-2 position of glycerol backbone, and 18-carbon at the sn-1 position. The C18/C16 structure is similar to that of cyanobacteria glycerolipids and is called prokaryotic. In the eukaryotic pathway, fatty acids synthesized in plastids are exported to cytosol, and are used in endoplasmic reticulum for the synthesis of DAG. Because of the substrate specificity of ER isozyme acyltransferases, the DAG pool is highly enriched with 18-carbon fatty acids at sn-1 and sn-2 positions. The C18/C18 structure is only found in eukaryotic lipids, and is thus called eukaryotic. About this pathway In Arabidopsis, MGD1 and DGD1 are responsible for the bulk of MGDG and DGDG biosynthesis, respectively. MGD2, MGD3 and DGD2 are of conditional importance in glycolipid biosynthesis when the plants are under phosphate deprivation. In addition to MGDG and DGDG, under certain circumstances, plants can synthesize higher galactosylated forms of galactoglycerolipids by a galactolipid:galactolipid galactosyltransferase (GGGT). The GGGT activity is not detectable in plants under normal growth conditions. Since GGGT activity also generates a DAG molecule, by providing DAG, it is postulated to be involved in remodeling of MGDG or triacylglycerol biosynthesis in extreme conditions.
